Protein sumoylation in Bathycoccus prasinos

Class: Protein modification. Proteins placed by automatic annotation (unreviewed entries).

Other members. Genes: Bathy06g04760 (K8EX04)
